Pathway: Two-component system - Candidatus Lokiarchaeum ossiferum
KEGG pathway lob02020
Organism: Candidatus Lokiarchaeum ossiferum (Prokaryotes > Archaea > Promethearchaeota > Lokiarchaeum)
Derived from the reference map by orthology, which does not show that the pathway is active here.
Class: Environmental Information Processing > Signal transduction

## Interactions and regulation (reference wiring, genes placed by orthology)
  The complex of NEF87_000981 [cheA]/NEF87_003886 [cheA]/NEF87_000407 [cheA] + NEF87_001961 [mcp] group (NEF87_001961 [mcp], NEF87_001962 [mcp], NEF87_001963 [mcp], NEF87_003407 [mcp], NEF87_002346 [mcp], NEF87_002468 [mcp], NEF87_003889 [mcp]) + NEF87_003885 [cheW]/NEF87_003888 [cheW]/NEF87_000406 [cheW] activates NEF87_000982 [cheY]/NEF87_003887 [cheY]/NEF87_000398 [cheY] and NEF87_000980 [cheB] by phosphorylation.
  NEF87_000980 [cheB] inhibits NEF87_001961 [mcp] group by demethylation.
  NEF87_004496 [cheR]/NEF87_002446 [cheR]/NEF87_004366 [cheR] activates NEF87_001961 [mcp] group by methylation.

## Genes
  NEF87_004063: hypothetical protein [K02040]
  NEF87_003634: 2-(5''-triphosphoribosyl)-3'-dephosphocoenzyme-A synthase [K05966; EC 2.4.2.52]
  NEF87_004180: NAD-dependent malic enzyme [K00027; EC 1.1.1.38]
  NEF87_001712: hypothetical protein [K08177]
  NEF87_002923: hypothetical protein [K08177]
  NEF87_001353: Glutamine synthetase [K01915; EC 6.3.1.2]
  NEF87_001499: Glutamine synthetase [K01915; EC 6.3.1.2]
  NEF87_002604: hypothetical protein [K01034; EC 2.8.3.8, 2.8.3.9]
  NEF87_002603: hypothetical protein [K01035; EC 2.8.3.8, 2.8.3.9]
  NEF87_001581: 3-ketoacyl-CoA thiolase [K00626; EC 2.3.1.9]
  NEF87_002392: 3-ketoacyl-CoA thiolase [K00626; EC 2.3.1.9]
  NEF87_002423: 3-ketoacyl-CoA thiolase [K00626; EC 2.3.1.9]
  NEF87_002606: 3-ketoacyl-CoA thiolase [K00626; EC 2.3.1.9]
  NEF87_004496: hypothetical protein [K00575; EC 2.1.1.80]
  NEF87_002446: Chemotaxis protein methyltransferase [K00575; EC 2.1.1.80]
  NEF87_004366: hypothetical protein [K00575; EC 2.1.1.80]
  NEF87_001961: hypothetical protein [K03406]
  NEF87_001962: hypothetical protein [K03406]
  NEF87_001963: hypothetical protein [K03406]
  NEF87_003407: hypothetical protein [K03406]
  NEF87_002346: hypothetical protein [K03406]
  NEF87_002468: hypothetical protein [K03406]
  NEF87_003889: hypothetical protein [K03406]
  NEF87_003885: hypothetical protein [K03408]
  NEF87_003888: hypothetical protein [K03408]
  NEF87_000406: hypothetical protein [K03408]
  NEF87_000981: hypothetical protein [K03407; EC 2.7.13.3]
  NEF87_003886: Chemotaxis protein CheA [K03407; EC 2.7.13.3]
  NEF87_000407: hypothetical protein [K03407; EC 2.7.13.3]
  NEF87_000982: Chemotaxis protein CheY [K03413]
  NEF87_003887: Chemotaxis protein CheY [K03413]
  NEF87_000398: Chemotaxis protein CheY [K03413]
  NEF87_000980: Protein-glutamate methylesterase/protein-glutamine glutaminase [K03412; EC 3.1.1.61, 3.5.1.44]
  NEF87_005064: hypothetical protein [K25307; EC 3.1.3.48]
  NEF87_004231: hypothetical protein [K25307; EC 3.1.3.48]
  NEF87_004311: UDP-N-acetylglucosamine 2-epimerase [K01791; EC 5.1.3.14]
  NEF87_004315: UDP-N-acetyl-D-mannosamine dehydrogenase [K02472; EC 1.1.1.336]
  NEF87_000616: hypothetical protein [K01179; EC 3.2.1.4]
